Pinene, camphor and geraniol degradation - Novosphingobium capsulatum
KEGG pathway ncp00907
Organism: Novosphingobium capsulatum (Prokaryotes > Bacteria > Alphaproteobacteria > Novosphingobium)
Derived from the reference map by orthology, which does not show that the pathway is active here.
Only part of this genome's gene assignments is listed here.
Class: Metabolism > Metabolism of terpenoids and polyketides

Reactions
3-Hydroxy-3-(4-methylpent-3-en-1-yl)glutaryl-CoA => 7-Methyl-3-oxo-6-octenoyl-CoA. 3-Hydroxy-3-(4-methylpent-3-en-1-yl)glutaryl-CoA <=> 7-Methyl-3-oxo-6-octenoyl-CoA + Acetate (R08090, EC 4.1.3.4). Catalysed by hydroxymethylglutaryl-CoA lyase: U0041_20395.
7-Methyl-3-oxo-6-octenoyl-CoA => 5-Methylhex-4-enoyl-CoA. 7-Methyl-3-oxo-6-octenoyl-CoA + CoA <=> 5-Methylhex-4-enoyl-CoA + Acetyl-CoA (R08091, EC 2.3.1.16). Catalysed by acetyl-CoA acyltransferase: U0041_06245.
5-Methyl-3-oxo-4-hexenoyl-CoA => 3-Methylcrotonyl-CoA. 5-Methyl-3-oxo-4-hexenoyl-CoA + CoA <=> 3-Methylcrotonyl-CoA + Acetyl-CoA (R08095, EC 2.3.1.16). Catalysed by acetyl-CoA acyltransferase: U0041_06245.
(-)-Bornane-2,5-dione => (-)-5-Oxo-1,2-campholide. (-)-Bornane-2,5-dione + Reduced FMN + Oxygen <=> (-)-5-Oxo-1,2-campholide + FMN + H2O (R12149, EC 1.14.14.155). Catalysed by 3,6-diketocamphane 1,6-monooxygenase: U0041_06225, U0041_06370.
